Secondary bile acid biosynthesis - Vagococcus luciliae
KEGG pathway vlc00121
Organism: Vagococcus luciliae (Prokaryotes > Bacteria > Bacilli > Vagococcus)
The steps and any description are KEGG's general ones. This genome's genes are matched to them by orthology.
Class: Metabolism > Lipid metabolism

Genes:
  cbh (G314FT_16730): Choloylglycine hydrolase [K01442; EC 3.5.1.24]
